KDO(2)-lipid A biosynthesis in Methylomonas lenta

Class: Glycolipid biosynthesis. Proteins placed by automatic annotation (unreviewed entries).

Other members. Genes: acpP (A1359_18425, A0A177MXI2)
